L-isoleucine biosynthesis in Ancylomarina longa

Class: Amino-acid biosynthesis. Proteins placed by automatic annotation (unreviewed entries).

Sub-pathway: L-isoleucine from 2-oxobutanoate
Step 1 of 4: acetolactate synthase (EC 2.2.1.6). Genes: ilvB (DLK05_03245, A0A434AYQ3), ilvN (DLK05_03240, A0A434AYV0)
  2 pyruvate + H(+) = (2S)-2-acetolactate + CO2 [RHEA:25249]
Step 3 of 4: dihydroxy-acid dehydratase (EC 4.2.1.9). Genes: ilvD (DLK05_03250, A0A434AYQ4)
  (2R,3R)-2,3-dihydroxy-3-methylpentanoate = (S)-3-methyl-2-oxopentanoate + H2O [RHEA:27694]
  (2R)-2,3-dihydroxy-3-methylbutanoate = 3-methyl-2-oxobutanoate + H2O [RHEA:24809]
Step 4 of 4: branched-chain-amino-acid transaminase (EC 2.6.1.42). Genes: DLK05_06415 (A0A434AW99)
  L-leucine + 2-oxoglutarate = 4-methyl-2-oxopentanoate + L-glutamate [RHEA:18321]
  L-valine + 2-oxoglutarate = 3-methyl-2-oxobutanoate + L-glutamate [RHEA:24813]
  L-isoleucine + 2-oxoglutarate = (S)-3-methyl-2-oxopentanoate + L-glutamate [RHEA:24801]

Not placed at a step:
Other members. Genes: ilvC (DLK05_03235, A0A434AYQ6)
